A KEGG organism pathway
Organism: Salinimicrobium tongyeongense (Prokaryotes > Bacteria > Bacteroidota > Salinimicrobium)
Derived from the reference map by orthology, which does not show that the pathway is active here.
Only part of this genome's gene assignments is listed here.

[Reaction sequence 1]
1) Tetrahydrofolate <=> 5,10-Methylenetetrahydrofolate. 5,10-Methylenetetrahydrofolate + Glycine + H2O <=> Tetrahydrofolate + L-Serine (R00945, EC 2.1.2.1). Catalysed by glycine hydroxymethyltransferase: JRG66_15245.
2) 5,10-Methylenetetrahydrofolate <=> 5,10-Methenyltetrahydrofolate. 5,10-Methylenetetrahydrofolate + NADP+ <=> 5,10-Methenyltetrahydrofolate + NADPH (R01220, EC 1.5.1.5). Catalysed by methylenetetrahydrofolate dehydrogenase (NADP+) / methenyltetrahydrofolate cyclohydrolase: JRG66_10220.
3) 5,10-Methenyltetrahydrofolate <=> 10-Formyltetrahydrofolate. 5,10-Methenyltetrahydrofolate + H2O <=> 10-Formyltetrahydrofolate + H+ (R01655, EC 3.5.4.9). Catalysed by methylenetetrahydrofolate dehydrogenase (NADP+) / methenyltetrahydrofolate cyclohydrolase: JRG66_10220.
4) 10-Formyltetrahydrofolate <=> Tetrahydrofolate. Tetrahydrofolate + Formate + ATP <=> ADP + Orthophosphate + 10-Formyltetrahydrofolate (R00943, EC 6.3.4.3). Catalysed by formate--tetrahydrofolate ligase: JRG66_14070.

[Reaction sequence 2 (genes listed for only part of it)]
1) L-Methionine => S-Adenosyl-L-methionine. Orthophosphate + Diphosphate + S-Adenosyl-L-methionine <=> ATP + L-Methionine + H2O (R00177, EC 2.5.1.6). Catalysed by S-adenosylmethionine synthetase: JRG66_04620.
2) S-Adenosyl-L-methionine => S-Adenosyl-L-homocysteine. Reaction R04858.
3) S-Adenosyl-L-homocysteine => L-Homocysteine. S-Adenosyl-L-homocysteine + H2O <=> Adenosine + L-Homocysteine (R00192, EC 3.13.2.1). Catalysed by adenosylhomocysteinase: JRG66_05925.
4) L-Serine + L-Homocysteine => L-Cystathionine. L-Serine + L-Homocysteine <=> L-Cystathionine + H2O (R01290, EC 4.2.1.22). Catalysed by cystathionine beta-synthase: JRG66_03865, JRG66_12045.

[Further reactions]
- L-Cystathionine => L-Cysteine. L-Cystathionine + H2O <=> L-Cysteine + Ammonia + 2-Oxobutanoate (R01001, EC 4.4.1.1). Catalysed by cystathionine gamma-lyase / homocysteine desulfhydrase: JRG66_13300.
- 5-Methyltetrahydrofolate <=> Tetrahydrofolate. 5-Methyltetrahydrofolate + L-Homocysteine <=> Tetrahydrofolate + L-Methionine (R00946, EC 2.1.1.13). Catalysed by 5-methyltetrahydrofolate--homocysteine methyltransferase: metH (JRG66_00815), JRG66_00820.
- Tetrahydrofolate <=> 5,10-Methylenetetrahydrofolate. [Protein]-S8-aminomethyldihydrolipoyllysine + Tetrahydrofolate <=> Dihydrolipoylprotein + 5,10-Methylenetetrahydrofolate + Ammonia (R04125, EC 2.1.2.10). Catalysed by glycine cleavage system T protein (aminomethyltransferase): gcvT (JRG66_11985).
- 5,10-Methylenetetrahydrofolate <=> Dihydrofolate. dUMP + 5,10-Methylenetetrahydrofolate <=> Dihydrofolate + dTMP (R02101, EC 2.1.1.45). Catalysed by thymidylate synthase: JRG66_04760.
- Dihydrofolate <=> Tetrahydrofolate. Tetrahydrofolate + NAD+ <=> Dihydrofolate + NADH + H+ (R00936, EC 1.5.1.3). Catalysed by dihydrofolate reductase: JRG66_04800.
- Dihydrofolate <=> Tetrahydrofolate. Tetrahydrofolate + NADP+ <=> Dihydrofolate + NADPH + H+ (R00939, EC 1.5.1.3). Catalysed by dihydrofolate reductase: JRG66_04800.
- 5,10-Methylenetetrahydrofolate => 5-Methyltetrahydrofolate. 5-Methyltetrahydrofolate + NAD+ <=> 5,10-Methylenetetrahydrofolate + NADH + H+ (R07168, EC 1.5.1.54). Catalysed by methylenetetrahydrofolate reductase (NADH): metF (JRG66_00810).
- 5,10-Methenyltetrahydrofolate => Folinic acid. Folinic acid <=> 5,10-Methenyltetrahydrofolate + H2O (R02300, EC 2.1.2.10). Catalysed by glycine cleavage system T protein (aminomethyltransferase): gcvT.
- Folinic acid => 5,10-Methenyltetrahydrofolate. ATP + Folinic acid + H+ <=> ADP + Orthophosphate + 5,10-Methenyltetrahydrofolate (R02301, EC 6.3.3.2). Catalysed by 5-formyltetrahydrofolate cyclo-ligase: JRG66_08305.
- 5,10-Methenyltetrahydrofolate => Tetrahydrofolate. 5'-Phosphoribosylglycinamide + 5,10-Methenyltetrahydrofolate + H2O <=> 5'-Phosphoribosyl-N-formylglycinamide + Tetrahydrofolate (R04326, EC 2.1.2.2). Catalysed by phosphoribosylglycinamide formyltransferase 1: JRG66_07995.
- 10-Formyltetrahydrofolate => Tetrahydrofolate. 10-Formyltetrahydrofolate + H2O <=> Formate + Tetrahydrofolate (R00944, EC 3.5.1.10). Catalysed by formyltetrahydrofolate deformylase: purU (JRG66_11550).
- 10-Formyltetrahydrofolate <=> Tetrahydrofolate. 10-Formyltetrahydrofolate + 5'-Phosphoribosylglycinamide <=> Tetrahydrofolate + 5'-Phosphoribosyl-N-formylglycinamide (R04325, EC 2.1.2.2). Catalysed by phosphoribosylglycinamide formyltransferase 1: JRG66_07995.
- 10-Formyltetrahydrofolate <=> Tetrahydrofolate. 10-Formyltetrahydrofolate + 1-(5'-Phosphoribosyl)-5-amino-4-imidazolecarboxamide <=> Tetrahydrofolate + 1-(5'-Phosphoribosyl)-5-formamido-4-imidazolecarboxamide (R04560, EC 2.1.2.3). Catalysed by phosphoribosylaminoimidazolecarboxamide formyltransferase / IMP cyclohydrolase: purH (JRG66_09550).
- Folate => Tetrahydrofolate. Tetrahydrofolate + 2 NAD+ <=> Folate + 2 NADH + 2 H+ (R00937, EC 1.5.1.3). Catalysed by dihydrofolate reductase: JRG66_04800.
- Folate => Tetrahydrofolate. Tetrahydrofolate + 2 NADP+ <=> Folate + 2 NADPH + 2 H+ (R00940, EC 1.5.1.3). Catalysed by dihydrofolate reductase: JRG66_04800.
- Folate <=> Dihydrofolate. Dihydrofolate + NAD+ <=> Folate + NADH + H+ (R02235, EC 1.5.1.3). Catalysed by dihydrofolate reductase: JRG66_04800.
- Folate <=> Dihydrofolate. Dihydrofolate + NADP+ <=> Folate + NADPH + H+ (R02236, EC 1.5.1.3). Catalysed by dihydrofolate reductase: JRG66_04800.

[Other genes on the map]
- gcvP (JRG66_09870): aminomethyl-transferring glycine dehydrogenase [K00281; EC 1.4.4.2]
- lpdA (JRG66_00670): dihydrolipoyl dehydrogenase [K00382; EC 1.8.1.4]
- lpdA (JRG66_02350): dihydrolipoyl dehydrogenase [K00382; EC 1.8.1.4]
- gcvH (JRG66_05345): glycine cleavage system H protein [K02437]

This pathway is One carbon pool by folate - Salinimicrobium tongyeongense.
KEGG pathway sahn00670
Class: Metabolism > Metabolism of cofactors and vitamins

[Modules complete in this genome]
- C1-unit interconversion, prokaryotes (M00140)
- Glycine cleavage system (M00621)
